Photosynthesis > photophosphorylation > photosystem II > LHC-II complex > component LHCb1/2/3
Durio zibethinus, MapMan bin assignment (PLAZA 5.0)

Identifier: 1.1.1.1.1
Parent bin: Photosynthesis > photophosphorylation > photosystem II > LHC-II complex

Genes assigned to this bin (4):
- Duzib268G1222
- Duzib192G0268
- Duzib192G0566
- Duzib211G0061
